Organism: Ceuthmochares aereus. Proteins placed by automatic annotation (unreviewed entries).

Member: aldose 1-epimerase (EC 5.1.3.3). Genes: Galm (CEUAER_R07219, A0A7L4JWM9)
  alpha-D-glucose = beta-D-glucose [RHEA:10264]
  alpha-D-galactose = beta-D-galactose [RHEA:28675]
Member: UDP-glucose 4-epimerase (EC 5.1.3.2); UDP-N-acetylglucosamine 4-epimerase (EC 5.1.3.7). Genes: Gale (CEUAER_R02491, A0A7L4KCB4)
  UDP-alpha-D-glucose = UDP-alpha-D-galactose [RHEA:22168]
  UDP-N-acetyl-alpha-D-glucosamine = UDP-N-acetyl-alpha-D-galactosamine [RHEA:20517]

Pathway: galactose metabolism (carbohydrate metabolism) in Ceuthmochares aereus.
